Base excision repair - Mesorhizobium amorphae
KEGG pathway mamo03410
Organism: Mesorhizobium amorphae (Prokaryotes > Bacteria > Alphaproteobacteria > Mesorhizobium)
Genes are placed on KEGG's reference pathway by orthology. The organism may not use every step.
Class: Genetic Information Processing > Replication and repair

Base excision repair (BER) is the predominant DNA damage repair pathway for the processing of small base lesions, derived from oxidation and alkylation damages. BER is normally defined as DNA repair initiated by lesion-specific DNA glycosylases and completed by either of the two sub-pathways: short-patch BER where only one nucleotide is replaced and long-patch BER where 2-13 nucleotides are replaced. Each sub-pathway of BER relies on the formation of protein complexes that assemble at the site of the DNA lesion and facilitate repair in a coordinated fashion. This process of complex formation appears to provide an increase in specificity and efficiency to the BER pathway, thereby facilitating the maintenance of genome integrity by preventing the accumulation of highly toxic repair intermediates.

Genes
  A6B35_28740: endonuclease III [K10773; EC 3.2.2.-, 4.2.99.18]
  A6B35_11940: A/G-specific adenine glycosylase [K03575; EC 3.2.2.31]
  A6B35_07715: DNA-formamidopyrimidine glycosylase [K10563; EC 3.2.2.23, 4.2.99.18]
  A6B35_00425: DNA-3-methyladenine glycosidase [K01247; EC 3.2.2.21]
  A6B35_09395: 3-methyladenine DNA glycosylase [K01246; EC 3.2.2.20]
  A6B35_12885: uracil-DNA glycosylase [K21929; EC 3.2.2.27]
  A6B35_12700: uracil-DNA glycosylase [K21929; EC 3.2.2.27]
  A6B35_03075: exodeoxyribonuclease III [K01142; EC 3.1.11.2]
  A6B35_15075: exodeoxyribonuclease III [K01142; EC 3.1.11.2]
  A6B35_21220: exodeoxyribonuclease III [K01142; EC 3.1.11.2]
  A6B35_29020: DNA polymerase I [K02335; EC 2.7.7.7]
  A6B35_20895: single-stranded-DNA-specific exonuclease RecJ [K07462; EC 3.1.-.-]
  A6B35_22930: DNA ligase (NAD(+)) LigA [K01972; EC 6.5.1.2]
